One subsystem of EMBL GEMs Thermoanaerobaculum aquaticum MP 01, a genome-scale metabolic model of Thermoanaerobaculum aquaticum MP 01: 3 reactions and 1 gene.
The model file names no subsystems; reactions are grouped by the subsystem or pathway that their identifiers have in BiGG, VMH, KEGG or MetaCyc, so a group may be only a fragment of its pathway.

1. Glucan hydrolysis by beta-1,4- and beta-1,3 glucosidase
   249 H2O + Beta-1,3/1,4-glucan (Barley, n=1500, Glc beta1->3,4 Glc) → 250 Beta-1,3/1,4-glucan (Barley, n=6, Glc beta1->3,4 Glc)  (extracellular space)
   Genes: WP_038048227.1

2. Glucan hydrolysis by beta-1,4- and beta-1,3 glucosidase
   309 H2O + Beta-1,3/1,4-glucan (Barley, n=1500, Glc beta1->3,4 Glc) → 180 Beta-1,3/1,4-glucan (Barley, n=4, Glc beta1->3,4 Glc) + 130 Beta-1,3/1,4-glucan (Barley, n=6, Glc beta1->3,4 Glc)  (extracellular space)
   Genes: WP_038048227.1

3. Glucan hydrolysis by beta-1,4- and beta-1,3 glucosidase
   374 H2O + Beta-1,3/1,4-glucan (Barley, n=1500, Glc beta1->3,4 Glc) → 375 Beta-1,3/1,4-glucan (Barley, n=4, Glc beta1->3,4 Glc)  (extracellular space)
   Genes: WP_038048227.1

Subsystem: Glucan Metabolism